Organism: Tepidiphilus thermophilus. Proteins placed by automatic annotation (unreviewed entries).

Sub-pathway: dUMP from dCTP (dUTP route)
Step 1 of 2: dCTP deaminase (EC 3.5.4.13). Genes: dcd (Ga0061068_10267, A0A0K6IRB1)
  dCTP + H2O + H(+) = dUTP + NH4(+) [RHEA:22680]
Step 2 of 2: dUTP diphosphatase (EC 3.6.1.23). Genes: dut (Ga0061068_102258, A0A0K6ISG0)
  dUTP + H2O = dUMP + diphosphate + H(+) [RHEA:10248]

Pathway: dUMP biosynthesis (pyrimidine metabolism) in Tepidiphilus thermophilus.
